Organism: Rattus norvegicus (translated from human by orthology)

Regulation collected from pathway and interaction resources:
- Raf1 acts on [this gene product] [HPRD, PhosphoPoint, SPIKE; PMID 12620389, 17145710]
- A0A0G2JSI8 regulates transcription of [this gene product] [HTRIdb; PMID 20610535]
- Gli2 represses transcription of [this gene product] [ARACNe-GTEx, TFactS, DoRothEA confidence A; PMID 14691458]
- Binding partners, no direction known: A0A8I5ZR21 [HINT, HPRD, HuRI, IntAct, SPIKE; PMID 25910212, 26871637, 16189514, 25416956, 31515488, 32296183, 16713569]; A6HBB5 [HINT, HuRI; PMID 25910212, 26871637]; A6K0P9 [HuRI, IntAct; PMID 21653829, 32296183]; Atn1 [HPRD, SPIKE; PMID 16713569]; Rere [HPRD, SPIKE; PMID 16713569]; Traf2 [HINT, HuRI, IntAct; PMID 25910212, 26871637, 25416956, 32296183]

Target: Efemp1
Identifier: A0A8I6A1M7